Organism: Homo sapiens

Predicted complexes listed under this subunit:
1. [this subunit], PCIF1 [hu.MAP, hu.MAP3]

Subunit: CAMSAP2